L-valine degradation in Sarcoptes scabiei

Class: Amino-acid degradation. Proteins placed by automatic annotation (unreviewed entries).

Member: 3-hydroxyisobutyrate dehydrogenase (EC 1.1.1.31). Genes: SSS_1236 (A0A834VA47)
  3-hydroxy-2-methylpropanoate + NAD(+) = 2-methyl-3-oxopropanoate + NADH + H(+) [RHEA:17681]
Member: 3-hydroxyisobutyryl-CoA hydrolase (EC 3.1.2.4). Genes: SSS_5782 (A0A834R9U6)
  3-hydroxy-2-methylpropanoyl-CoA + H2O = 3-hydroxy-2-methylpropanoate + CoA + H(+) [RHEA:20888]
